One subsystem of AGORA2 Bacillus cereus subsp cytotoxis NVH 391 98, a genome-scale metabolic model of Bacillus cereus subsp cytotoxis NVH 391 98, version 2.01: 3 reactions and 2 genes.

- H2O + NAD+ + Ammonium <=> 2 H+ + Hydroxylamine + NADH in the cytosol. NADH:hydroxylamine oxidoreductase, encoded by hcp or hcp.
- NADH + 2 Nitric oxide + 2 O2 => H+ + NAD+ + 2 Nitrate in the cytosol. nitric oxide dioxygenase (EC 1.14.12.17), encoded by 315749.4.1204_88.peg.
- NADPH + 2 Nitric oxide + 2 O2 => H+ + NADP+ + 2 Nitrate in the cytosol. nitric oxide dioxygenase (EC 1.14.12.17), encoded by 315749.4.1204_88.peg.

Genes: hcp, 315749.4.1204_88.peg

Subsystem: Nitrogen metabolism